UDP-alpha-D-glucuronate biosynthesis in Cryobacterium algoritolerans

Class: Nucleotide-sugar biosynthesis. Proteins placed by automatic annotation (unreviewed entries).

Sub-pathway: UDP-alpha-D-glucuronate from UDP-alpha-D-glucose
Step 1 of 1: UDP-glucose 6-dehydrogenase (EC 1.1.1.22). Genes: E3O19_13765 (A0A4R8WPB0)
  UDP-alpha-D-glucose + 2 NAD(+) + H2O = UDP-alpha-D-glucuronate + 2 NADH + 3 H(+) [RHEA:23596]
